KBase model GCF_001021975.1: Inorganic Ion Transport and Metabolism
Organism: Chryseobacterium gallinarum
5 reactions and 6 genes.
The model file names no subsystems; reactions are grouped by the subsystem or pathway that their identifiers have in BiGG, VMH, KEGG or MetaCyc, so a group may be only a fragment of its pathway.

1. Cadmium-translocating P-type ATPase (rxn05516_c0), EC 3.6.3.3, 3.6.3.46, 3.A.3.-.-
   H2O [cytosol] + ATP [cytosol] + Cd2+ [cytosol] -> ADP [cytosol] + Phosphate [cytosol] + H+ [cytosol] + Cd2+ [extracellular space]
   Genes: OK18_RS09760 and OK18_RS16870

2. iron (II) transport via ABC system (rxn05555_c0)
   H2O [cytosol] + ATP [cytosol] + Fe2+ [extracellular space] -> ADP [cytosol] + Phosphate [cytosol] + H+ [cytosol] + Fe2+ [cytosol]
   Genes: OK18_RS07465

3. K(+)-importing ATPase (rxn10168_c0), EC 3.6.3.10, 3.6.3.12, 7.2.2.d
   H2O [cytosol] + ATP [cytosol] + K+ [extracellular space] -> ADP [cytosol] + Phosphate [cytosol] + H+ [cytosol] + K+ [cytosol]
   Genes: OK18_RS12840 or OK18_RS12835 or OK18_RS12845

4. ATP phosphohydrolase (ferric-ion-transporting) (rxn05195_c0), EC 3.6.3.30, 7.2.2.e
   H2O [cytosol] + ATP [cytosol] + fe3 [extracellular space] -> ADP [cytosol] + Phosphate [cytosol] + H+ [cytosol] + fe3 [cytosol]

5. Mercury (Hg+2) ABC transporter (rxn10343_c0)
   H2O [cytosol] + ATP [cytosol] + Hg2+ [cytosol] -> ADP [cytosol] + Phosphate [cytosol] + H+ [cytosol] + Hg2+ [extracellular space]
   Genes: OK18_RS09760 and OK18_RS16870

Genes: OK18_RS09760, OK18_RS16870, OK18_RS07465, OK18_RS12840, OK18_RS12835, OK18_RS12845